# Ascorbate and aldarate metabolism - Streptomyces antimycoticus
KEGG pathway sant00053
Organism: Streptomyces antimycoticus (Prokaryotes > Bacteria > Actinomycetota > Streptomyces)
The steps and any description are KEGG's general ones. This genome's genes are matched to them by orthology.
Class: Metabolism > Carbohydrate metabolism

Reactions
- UDP-glucose => UDP-glucuronate. UDP-glucose + H2O + 2 NAD+ <=> UDP-glucuronate + 2 NADH + 2 H+ (R00286, EC 1.1.1.22). Catalysed by UDPglucose 6-dehydrogenase: QR300_38135, QR300_25760.
- Ascorbate => L-Ascorbate 6-phosphate. Protein N(pi)-phospho-L-histidine + Ascorbate <=> Protein histidine + L-Ascorbate 6-phosphate (R07671, EC 2.7.1.194). Catalysed by ascorbate PTS system EIIA or EIIAB component: QR300_39925; ascorbate PTS system EIIC component: QR300_39930.
- L-Galactose => L-Galactono-1,4-lactone. L-Galactose + NAD+ <=> L-Galactono-1,4-lactone + NADH + H+ (R07675, EC 1.1.1.122). Catalysed by D-threo-aldose 1-dehydrogenase: QR300_34025.
- D-Glucuronolactone <=> D-Glucarate. D-Glucuronolactone + NAD+ + 2 H2O <=> D-Glucarate + NADH + H+ (R02957, EC 1.2.1.3). Catalysed by aldehyde dehydrogenase (NAD+): QR300_30350, QR300_41925, QR300_01000, QR300_23400, QR300_25300.
- D-Glucarate <=> 5-Dehydro-4-deoxy-D-glucarate. D-Glucarate <=> 5-Dehydro-4-deoxy-D-glucarate + H2O (R02752, EC 4.2.1.40). Catalysed by glucarate dehydratase: QR300_38410, QR300_39725, QR300_41350.
- 5-Dehydro-4-deoxy-D-glucarate <=> 2,5-Dioxopentanoate. 5-Dehydro-4-deoxy-D-glucarate <=> 2,5-Dioxopentanoate + H2O + CO2 (R02279, EC 4.2.1.41). Catalysed by 5-dehydro-4-deoxyglucarate dehydratase: QR300_32410, kdgD (QR300_35730).
- 2,5-Dioxopentanoate <=> 2-Oxoglutarate. 2,5-Dioxopentanoate + NADP+ + H2O <=> 2-Oxoglutarate + NADPH + H+ (R00264, EC 1.2.1.26, 1.2.1.3). Catalysed by aldehyde dehydrogenase (NAD+): QR300_30350, QR300_41925, QR300_01000, QR300_23400, QR300_25300; 2,5-dioxopentanoate dehydrogenase: QR300_35735.
- D-Glucarate <=> 2-Dehydro-3-deoxy-D-glucarate. D-Glucarate <=> 2-Dehydro-3-deoxy-D-glucarate + H2O (R08056, EC 4.2.1.40). Catalysed by glucarate dehydratase: QR300_38410, QR300_39725, QR300_41350.
- D-Galacturonate => D-Galactaro-1,5-lactone. D-Galacturonate + NAD+ <=> D-Galactaro-1,5-lactone + NADH + H+ (R10841, EC 1.1.1.203). Catalysed by uronate dehydrogenase: QR300_32405.
- D-Galactarate <=> 5-Dehydro-4-deoxy-D-glucarate. D-Galactarate <=> 5-Dehydro-4-deoxy-D-glucarate + H2O (R05608, EC 4.2.1.42). Catalysed by L-talarate/galactarate dehydratase: QR300_39715.

Compounds on the reference map, across all species
Pyruvate; 2-Oxoglutarate; UDP-glucose; Ascorbate; GDP-mannose; myo-Inositol; UDP-glucuronate; D-Glucuronate; D-Arabinose; D-Xylulose 5-phosphate; L-Arabinose; D-Galacturonate; 2,5-Dioxopentanoate; L-Arabinonate; D-Tagaturonate; UDP-D-galacturonate; 3-Dehydro-L-gulonate; D-Arabinono-1,4-lactone; 5-Dehydro-4-deoxy-D-glucarate; 2-Dehydro-3-deoxy-L-arabinonate; L-Gulonate; D-Glucarate; D-Arabinonate; D-Galactarate; L-Gulono-1,4-lactone; Monodehydroascorbate; L-Ribulose 5-phosphate; L-Arabinono-1,4-lactone; L-Galactono-1,4-lactone; 2-Hydroxy-3-oxopropanoate; Threonate; L-Galactose; GDP-L-galactose; D-Glucuronolactone; beta-D-Glucuronoside; 3-Dehydro-L-threonate; L-xylo-Hexulonolactone; L-Xylulose 5-phosphate; 2-Dehydro-3-deoxy-D-xylonate; 2-Dehydro-3-deoxy-D-glucarate; 1-Phospho-alpha-D-galacturonate; (4R,5S)-4,5,6-Trihydroxy-2,3-dioxohexanoate; D-Glucuronate 1-phosphate; L-Xylonate; L-Lyxonate; Dehydroascorbate; Dehydro-D-arabinono-1,4-lactone; 3-Dehydro-L-gulonate 6-phosphate; L-Gulose; L-Gulose 1-phosphate; GDP-L-gulose; beta-L-Galactose 1-phosphate; L-Galactonate; L-Ascorbate 6-phosphate; D-Galactaro-1,5-lactone; D-Galactaro-1,4-lactone; L-Galactono-1,5-lactone

Related pathways
- Citrate cycle (TCA cycle); Pentose and glucuronate interconversions; Fructose and mannose metabolism; Amino sugar and nucleotide sugar metabolism; Glyoxylate and dicarboxylate metabolism
